Porphyrin metabolism - Emydura macquarii macquarii (eastern short-necked turtle)
KEGG pathway emq00860
Organism: Emydura macquarii macquarii (eastern short-necked turtle) (Eukaryotes > Animals > Reptiles > Testudines)
Derived from the reference map by orthology, which does not show that the pathway is active here.
Only part of this genome's gene assignments is listed here.
Class: Metabolism > Metabolism of cofactors and vitamins

Porphyrins are a group of chemical compounds with the backbone ring structure consisting of four linked pyrrole units. Metal complexes of porphyrins, as well as those of corrinoids with the one-carbon shorter ring structure, play important biological roles. They include iron-containing heme, magnesium-containing chlorophyll, nickel-containing coenzyme F430 and cobalt-containing cobamide (such as vitamin B12 coenzyme) as shown in this map.

Heme biosynthesis, plants and bacteria, glutamate => heme (module M00121, partly present):
1) L-Glutamate => L-Glutamyl-tRNA(Glu). tRNA(Glu) + L-Glutamate + ATP <=> L-Glutamyl-tRNA(Glu) + Diphosphate + AMP (R05578, EC 6.1.1.17). Catalysed by glutamyl-tRNA synthetase: EARS2 (137144127); bifunctional glutamyl/prolyl-tRNA synthetase: EPRS1 (137164237).
2) L-Glutamyl-tRNA(Glu) => (S)-4-Amino-5-oxopentanoate. Reaction R04109.
3) (S)-4-Amino-5-oxopentanoate => 5-Aminolevulinate. Reaction R02272.
4) 5-Aminolevulinate => Porphobilinogen. 2 5-Aminolevulinate <=> Porphobilinogen + 2 H2O (R00036, EC 4.2.1.24). Catalysed by porphobilinogen synthase: ALAD (137161999).
5) Porphobilinogen => Hydroxymethylbilane. Reaction R00084.
6) Hydroxymethylbilane => Uroporphyrinogen III. Hydroxymethylbilane <=> Uroporphyrinogen III + H2O (R03165, EC 4.2.1.75). Catalysed by uroporphyrinogen-III synthase: UROS (137143530).
7) Uroporphyrinogen III => Coproporphyrinogen III. Uroporphyrinogen III <=> Coproporphyrinogen III + 4 CO2 (R03197, EC 4.1.1.37). Catalysed by uroporphyrinogen decarboxylase: UROD (137166195).
8) Coproporphyrinogen III => Protoporphyrinogen IX. Coproporphyrinogen III + Oxygen <=> Protoporphyrinogen IX + 2 CO2 + 2 H2O (R03220, EC 1.3.3.3). Catalysed by coproporphyrinogen III oxidase: CPOX (137151746).
9) Protoporphyrinogen IX => Protoporphyrin. Reaction R03222 or R09489 or R12605.
10) Protoporphyrin => Heme. Reaction R00310.

Further reactions:
* Cob(II)yrinate a,c diamide => Adenosyl cobyrinate a,c diamide. 2 ATP + 2 Cob(II)yrinate a,c diamide + [Reduced NADPH---hemoprotein reductase] <=> 2 Triphosphate + 2 Adenosyl cobyrinate a,c diamide + [Oxidized NADPH---hemoprotein reductase] (R12184, EC 2.5.1.17). Catalysed by cob(I)alamin adenosyltransferase: MMAB (137147412).
* Glycine => 5-Aminolevulinate. Succinyl-CoA + Glycine <=> 5-Aminolevulinate + CoA + CO2 (R00830, EC 2.3.1.37). Catalysed by 5-aminolevulinate synthase: ALAS2 (137155766), ALAS1 (137166418).
* Cob(I)yrinate a,c diamide => Adenosyl cobyrinate a,c diamide. Cob(I)yrinate a,c diamide + ATP <=> Adenosyl cobyrinate a,c diamide + Triphosphate (R05220, EC 2.5.1.17). Catalysed by cob(I)alamin adenosyltransferase: MMAB.
* Uroporphyrinogen I => Coproporphyrinogen I. Uroporphyrinogen I <=> Coproporphyrinogen I + 4 CO2 (R04972, EC 4.1.1.37). Catalysed by uroporphyrinogen decarboxylase: UROD.
* Heme <=> Biliverdin + Fe2+. Heme + 3 [Reduced NADPH---hemoprotein reductase] + 3 Oxygen <=> Biliverdin + CO + Fe2+ + 3 [Oxidized NADPH---hemoprotein reductase] + 3 H2O (R00311, EC 1.14.14.18). Catalysed by heme oxygenase 1: HMOX1 (137160679).
* Fe2+ => Fe3+. Oxygen + 4 Fe2+ + 4 H+ <=> 4 Fe3+ + 2 H2O (R00078, EC 1.16.3.1). Catalysed by ceruloplasmin: CP (137156957); hephaestin: HEPH (137153193), HEPHL1 (137166450); frataxin: FXN (137166670).
* Biliverdin => Bilirubin. Bilirubin + NAD+ <=> Biliverdin + NADH + H+ (R02391, EC 1.3.1.24). Catalysed by biliverdin reductase: BLVRA (137154622).
* Bilirubin beta-diglucuronide => D-Urobilinogen. Bilirubin beta-diglucuronide + 2 H2O + 3 Reduced acceptor <=> D-Urobilinogen + 2 D-Glucuronate + 3 Acceptor (R04979, EC 3.2.1.31). Catalysed by beta-glucuronidase: GUSB (137146578).
* Biliverdin => Bilirubin. Bilirubin + NADP+ <=> Biliverdin + NADPH + H+ (R02393, EC 1.3.1.24). Catalysed by biliverdin reductase: BLVRA.
* Heme => Heme O. Heme + H2O + trans,trans-Farnesyl diphosphate <=> Heme O + Diphosphate (R07411, EC 2.5.1.141). Catalysed by heme o synthase: COX10 (137152772).
* Cob(I)alamin => Cobamide coenzyme. ATP + Cob(I)alamin <=> Triphosphate + Cobamide coenzyme (R01492, EC 2.5.1.17). Catalysed by cob(I)alamin adenosyltransferase: MMAB.
* Cobinamide => Adenosyl cobinamide. ATP + Cobinamide <=> Triphosphate + Adenosyl cobinamide (R07268, EC 2.5.1.17). Catalysed by cob(I)alamin adenosyltransferase: MMAB.
